Pathway: Vitamin B6 metabolism - Francisella sp. MA067296
KEGG pathway frm00750
Organism: Francisella sp. MA067296 (Prokaryotes > Bacteria > other Gammaproteobacteria > Francisella)
Projected from a reference pathway through KEGG orthologs, so not all of it need apply to this organism.
Class: Metabolism > Metabolism of cofactors and vitamins

Reactions
2-Oxo-3-hydroxy-4-phosphobutanoate <=> O-Phospho-4-hydroxy-L-threonine. O-Phospho-4-hydroxy-L-threonine + 2-Oxoglutarate <=> 2-Oxo-3-hydroxy-4-phosphobutanoate + L-Glutamate (R05085, EC 2.6.1.52). Catalysed by phosphoserine aminotransferase: BBG19_0755.
O-Phospho-4-hydroxy-L-threonine => 4-Hydroxy-L-threonine. O-Phospho-4-hydroxy-L-threonine + H2O <=> 4-Hydroxy-L-threonine + Orthophosphate (R05086, EC 4.2.3.1). Catalysed by threonine synthase: BBG19_1269.
Pyridoxal => Pyridoxal phosphate. ATP + Pyridoxal <=> ADP + Pyridoxal phosphate (R00174, EC 2.7.1.35). Catalysed by pyridoxine kinase: BBG19_0184.
Pyridoxine => Pyridoxine phosphate. ATP + Pyridoxine <=> ADP + Pyridoxine phosphate (R01909, EC 2.7.1.35). Catalysed by pyridoxine kinase: BBG19_0184.
Pyridoxamine => Pyridoxamine phosphate. ATP + Pyridoxamine <=> ADP + Pyridoxamine phosphate (R02493, EC 2.7.1.35). Catalysed by pyridoxine kinase: BBG19_0184.
